A KEGG organism pathway
Organism: Mycolicibacillus parakoreensis (Prokaryotes > Bacteria > Actinomycetota > Mycolicibacillus)
Projected from a reference pathway through KEGG orthologs, so not all of it need apply to this organism.
Only part of this genome's gene assignments is listed here.

Reactions
- GTP => 2,5-Diamino-6-(5-phospho-D-ribosylamino)pyrimidin-4(3H)-one. GTP + 4 H2O <=> Formate + 2,5-Diamino-6-(5-phospho-D-ribosylamino)pyrimidin-4(3H)-one + 2 Orthophosphate (R00425, EC 3.5.4.25). Catalysed by 3,4-dihydroxy 2-butanone 4-phosphate synthase / GTP cyclohydrolase II: MIU77_09670.
- 2,5-Diamino-6-(5-phospho-D-ribosylamino)pyrimidin-4(3H)-one => 5-Amino-6-(5'-phosphoribosylamino)uracil. 2,5-Diamino-6-(5-phospho-D-ribosylamino)pyrimidin-4(3H)-one + H2O <=> 5-Amino-6-(5'-phosphoribosylamino)uracil + Ammonia (R03459, EC 3.5.4.26). Catalysed by diaminohydroxyphosphoribosylaminopyrimidine deaminase / 5-amino-6-(5-phosphoribosylamino)uracil reductase: ribD (MIU77_09690).
- 5-Amino-6-(5'-phosphoribosylamino)uracil => 5-Amino-6-(5'-phospho-D-ribitylamino)uracil. 5-Amino-6-(5'-phospho-D-ribitylamino)uracil + NADP+ <=> 5-Amino-6-(5'-phosphoribosylamino)uracil + NADPH + H+ (R03458, EC 1.1.1.193). Catalysed by diaminohydroxyphosphoribosylaminopyrimidine deaminase / 5-amino-6-(5-phosphoribosylamino)uracil reductase: ribD.
- D-Ribulose 5-phosphate => L-3,4-Dihydroxybutan-2-one 4-phosphate. D-Ribulose 5-phosphate <=> L-3,4-Dihydroxybutan-2-one 4-phosphate + Formate (R07281, EC 4.1.99.12). Catalysed by 3,4-dihydroxy 2-butanone 4-phosphate synthase / GTP cyclohydrolase II: MIU77_09670.
- 5-Amino-6-(1-D-ribitylamino)uracil + L-3,4-Dihydroxybutan-2-one 4-phosphate => 6,7-Dimethyl-8-(D-ribityl)lumazine. 5-Amino-6-(1-D-ribitylamino)uracil + L-3,4-Dihydroxybutan-2-one 4-phosphate <=> 6,7-Dimethyl-8-(D-ribityl)lumazine + 2 H2O + Orthophosphate (R04457, EC 2.5.1.78). Catalysed by 6,7-dimethyl-8-ribityllumazine synthase: ribH (MIU77_09665).
- Reduced FMN => Dimethylbenzimidazole. Reduced FMN + Oxygen <=> Dimethylbenzimidazole + D-Erythrose 4-phosphate + H2O (R09083, EC 1.13.11.79). Catalysed by 5,6-dimethylbenzimidazole synthase: bluB (MIU77_17395).

The pathway described above: Riboflavin metabolism - Mycolicibacillus parakoreensis
KEGG pathway mpak00740
Class: Metabolism > Metabolism of cofactors and vitamins
